(S)-allantoin degradation in Pseudomonas endophytica

Class: Nitrogen metabolism. Proteins placed by automatic annotation (unreviewed entries).

Sub-pathway: (S)-ureidoglycolate from allantoate (aminidohydrolase route)
Step 1 of 1: allantoicase (EC 3.5.3.4). Genes: alc (AQS70_03885, A0A0Q0WX36)
  allantoate + H2O = (S)-ureidoglycolate + urea [RHEA:11016]

Not placed at a step:
Member: ureidoglycolate lyase (EC 4.3.2.3). Genes: allA (AQS70_03880, A0A0Q1CCG6)
  (S)-ureidoglycolate = urea + glyoxylate [RHEA:11304]
